MapMan bin: Cell cycle organisation > mitosis and meiosis > meiotic recombination > DNA strand exchange > RAD51c-XRCC3 accessory DSB repair heterodimer > component XRCC3
Species: Chara braunii
Database: MapMan bin assignment (PLAZA 5.0)
Identifier: 13.3.5.4.3.2
Parent bin: Cell cycle organisation > mitosis and meiosis > meiotic recombination > DNA strand exchange > RAD51c-XRCC3 accessory DSB repair heterodimer

Genes assigned to this bin (1):
- CBR_g28512
